Tetrahydrobiopterin metabolism in Pseudomonas mendocina NEB698
Subsystem of AGORA2 Pseudomonas mendocina NEB698, a genome-scale metabolic model of Pseudomonas mendocina NEB698, version 2.01. It holds 4 reactions and 5 genes.
Reactions are grouped by the subsystem they have in other AGORA2 strains.

1. GTP Cyclohydrolase I, EC 3.5.4.16
   GTP + H2O → 7,8-dihydroneopterin 3-triphosphate(4-) + Formate + H+  (cytoplasm)
   Genes: C7A17_RS03315 or C7A17_RS20965 or C7A17_RS10900

2. Tetrahydrobiopterin-4A-Carbinolamine Dehydratase
   4a-hydroxytetrahydrobiopterin → 6,7-dihydrobiopterin + H2O  (cytoplasm)
   Genes: C7A17_RS02160

3. 6, 7-Dihydropteridine Reductase, EC 1.5.1.34
   6,7-dihydrobiopterin + H+ + NADH → NAD+ + 5,6,7,8-tetrahydrobiopterin  (cytoplasm)
   Genes: C7A17_RS25260

4. NADPH:6, 7-Dihydropteridine Oxidoreductase Ec:1.5.1.34
   6,7-dihydrobiopterin + H+ + NADPH → NADP+ + 5,6,7,8-tetrahydrobiopterin  (cytoplasm)
   Genes: C7A17_RS25260